Organism: Cenchrus purpureus
Source: MapMan bin assignment (PLAZA 5.0)

Genes assigned to this bin (3):
- GWHGAORA025280
- GWHGAORA060745
- GWHGAORA060760

MapMan bin: Photosynthesis > photophosphorylation > ATP synthase complex > peripheral CF1 subcomplex > subunit delta
Identifier: 1.1.9.2.4
Parent bin: Photosynthesis > photophosphorylation > ATP synthase complex > peripheral CF1 subcomplex
